Acarbose and validamycin biosynthesis - Sphingomonas koreensis
KEGG pathway skr00525
Organism: Sphingomonas koreensis (Prokaryotes > Bacteria > Alphaproteobacteria > Sphingomonas)
Derived from the reference map by orthology, which does not show that the pathway is active here.
Class: Metabolism > Biosynthesis of other secondary metabolites

Reactions
  D-Glucose 1-phosphate => dTDP-glucose. dTTP + D-Glucose 1-phosphate <=> Diphosphate + dTDP-glucose (R02328, EC 2.7.7.24). Catalysed by glucose-1-phosphate thymidylyltransferase: BRX40_20960.
  dTDP-glucose => dTDP-4-oxo-6-deoxy-D-glucose. dTDP-glucose <=> dTDP-4-oxo-6-deoxy-D-glucose + H2O (R06513, EC 4.2.1.46). Catalysed by dTDP-glucose 4,6-dehydratase: BRX40_20950.
